A KEGG organism pathway
Organism: Sinorhizobium medicae (Prokaryotes > Bacteria > Alphaproteobacteria > Sinorhizobium)
Projected from a reference pathway through KEGG orthologs, so not all of it need apply to this organism.

## Reaction sequence 1
1. Phosphoenolpyruvate + D-Erythrose 4-phosphate => 2-Dehydro-3-deoxy-D-arabino-heptonate 7-phosphate. Phosphoenolpyruvate + D-Erythrose 4-phosphate + H2O <=> 2-Dehydro-3-deoxy-D-arabino-heptonate 7-phosphate + Orthophosphate (R01826, EC 2.5.1.54). Catalysed by 3-deoxy-7-phosphoheptulonate synthase: Smed_1570.
2. 2-Dehydro-3-deoxy-D-arabino-heptonate 7-phosphate => 3-Dehydroquinate. 2-Dehydro-3-deoxy-D-arabino-heptonate 7-phosphate <=> 3-Dehydroquinate + Orthophosphate (R03083, EC 4.2.3.4). Catalysed by 3-dehydroquinate synthase: Smed_2564.
3. 3-Dehydroquinate <=> 3-Dehydroshikimate. 3-Dehydroquinate <=> 3-Dehydroshikimate + H2O (R03084, EC 4.2.1.10). Catalysed by 3-dehydroquinate dehydratase II: Smed_0954, Smed_5704.
4. 3-Dehydroshikimate <=> Shikimate. Shikimate + NADP+ <=> 3-Dehydroshikimate + NADPH + H+ (R02413, EC 1.1.1.25). Catalysed by shikimate dehydrogenase: Smed_3211.
5. Shikimate => Shikimate 3-phosphate. ATP + Shikimate <=> ADP + Shikimate 3-phosphate (R02412, EC 2.7.1.71). Catalysed by shikimate kinase: Smed_2565.
6. Shikimate 3-phosphate <=> 5-O-(1-Carboxyvinyl)-3-phosphoshikimate. Phosphoenolpyruvate + Shikimate 3-phosphate <=> Orthophosphate + 5-O-(1-Carboxyvinyl)-3-phosphoshikimate (R03460, EC 2.5.1.19). Catalysed by 3-phosphoshikimate 1-carboxyvinyltransferase: Smed_3456.
7. 5-O-(1-Carboxyvinyl)-3-phosphoshikimate => Chorismate. 5-O-(1-Carboxyvinyl)-3-phosphoshikimate <=> Chorismate + Orthophosphate (R01714, EC 4.2.3.5). Catalysed by chorismate synthase: Smed_0515.

## Reaction sequence 2
1. Chorismate => Anthranilate. Chorismate + Ammonia <=> Anthranilate + Pyruvate + H2O (R00985, EC 4.1.3.27). Catalysed by anthranilate synthase: Smed_2295. Alternatively: Chorismate + L-Glutamine <=> Anthranilate + Pyruvate + L-Glutamate (R00986, EC 4.1.3.27). Catalysed by anthranilate synthase: Smed_2295.
2. Anthranilate <=> N-(5-Phospho-D-ribosyl)anthranilate. N-(5-Phospho-D-ribosyl)anthranilate + Diphosphate <=> Anthranilate + 5-Phospho-alpha-D-ribose 1-diphosphate (R01073, EC 2.4.2.18). Catalysed by anthranilate phosphoribosyltransferase: Smed_1408.
3. N-(5-Phospho-D-ribosyl)anthranilate <=> 1-(2-Carboxyphenylamino)-1-deoxy-D-ribulose 5-phosphate (R03509, EC 5.3.1.24). Catalysed by phosphoribosylanthranilate isomerase: Smed_4019, Smed_3236.
4. 1-(2-Carboxyphenylamino)-1-deoxy-D-ribulose 5-phosphate <=> Indoleglycerol phosphate. 1-(2-Carboxyphenylamino)-1-deoxy-D-ribulose 5-phosphate <=> Indoleglycerol phosphate + CO2 + H2O (R03508, EC 4.1.1.48). Catalysed by indole-3-glycerol phosphate synthase: Smed_1409.
5. Indoleglycerol phosphate <=> L-Tryptophan. L-Serine + Indoleglycerol phosphate <=> L-Tryptophan + D-Glyceraldehyde 3-phosphate + H2O (R02722, EC 4.2.1.20). Catalysed by tryptophan synthase alpha chain: Smed_3238; tryptophan synthase beta chain: Smed_3237.

## Reaction sequence 3
1. Chorismate <=> Prephenate (R01715, EC 5.4.99.5). Catalysed by chorismate mutase: Smed_3096.
2. Prephenate => Phenylpyruvate. Prephenate <=> Phenylpyruvate + H2O + CO2 (R01373, EC 4.2.1.51). Catalysed by prephenate dehydratase: Smed_3428.
3. Phenylpyruvate <=> L-Phenylalanine. L-Phenylalanine + 2-Oxoglutarate <=> Phenylpyruvate + L-Glutamate (R00694, EC 2.6.1.1, 2.6.1.57, 2.6.1.9). Catalysed by aspartate aminotransferase: Smed_2233, Smed_3160; histidinol-phosphate aminotransferase: Smed_3123, Smed_0665, Smed_2550, Smed_6316; aromatic-amino-acid transaminase: Smed_3509.

## Reaction sequence 4
1. Chorismate <=> Prephenate. Reaction R01715 (Smed_3096), as in step 1 of reaction sequence 3.
2. Prephenate => L-Arogenate. Oxaloacetate + L-Arogenate <=> L-Aspartate + Prephenate (R01731, EC 2.6.1.57). Catalysed by aromatic-amino-acid transaminase: Smed_3509.
3. L-Arogenate => L-Tyrosine. L-Arogenate + NAD+ <=> L-Tyrosine + CO2 + NADH + H+ (R00732, EC 1.3.1.43). Catalysed by cyclohexadieny/prephenate dehydrogenase: Smed_2549.

## Reaction sequence 5
1. Chorismate <=> Prephenate. Reaction R01715 (Smed_3096), as in step 1 of reaction sequence 3.
2. Prephenate <=> 3-(4-Hydroxyphenyl)pyruvate. Prephenate + NAD+ <=> 3-(4-Hydroxyphenyl)pyruvate + CO2 + NADH + H+ (R01728, EC 1.3.1.12). Catalysed by cyclohexadieny/prephenate dehydrogenase: Smed_2549.
3. 3-(4-Hydroxyphenyl)pyruvate <=> L-Tyrosine. L-Tyrosine + 2-Oxoglutarate <=> 3-(4-Hydroxyphenyl)pyruvate + L-Glutamate (R00734, EC 2.6.1.1, 2.6.1.57, 2.6.1.9). Catalysed by aspartate aminotransferase: Smed_2233, Smed_3160; histidinol-phosphate aminotransferase: Smed_3123, Smed_0665, Smed_2550, Smed_6316; aromatic-amino-acid transaminase: Smed_3509.

## Further reactions
- L-Arogenate => L-Phenylalanine. L-Arogenate <=> L-Phenylalanine + H2O + CO2 (R00691, EC 4.2.1.51). Catalysed by prephenate dehydratase: Smed_3428.
- 3-Dehydroshikimate => 3,4-Dihydroxybenzoate. 3-Dehydroshikimate <=> 3,4-Dihydroxybenzoate + H2O (R01627, EC 4.2.1.118). Catalysed by 3-dehydroshikimate dehydratase: Smed_4204.
- Shikimate <=> 3-Dehydroshikimate. Shikimate + NAD+ <=> 3-Dehydroshikimate + NADH + H+ (R06847, EC 1.1.1.24). Catalysed by quinate/shikimate dehydrogenase (NAD+): Smed_5698.
- Indoleglycerol phosphate <=> Indole. Indoleglycerol phosphate <=> Indole + D-Glyceraldehyde 3-phosphate (R02340, EC 4.2.1.20). Catalysed by tryptophan synthase alpha chain: Smed_3238; tryptophan synthase beta chain: Smed_3237.
- Indole => L-Tryptophan. L-Serine + Indole <=> L-Tryptophan + H2O (R00674, EC 4.2.1.20). Catalysed by tryptophan synthase alpha chain: Smed_3238; tryptophan synthase beta chain: Smed_3237.
- Quinate <=> 3-Dehydroquinate. Quinate + NAD+ <=> 3-Dehydroquinate + NADH + H+ (R01872, EC 1.1.1.24). Catalysed by quinate/shikimate dehydrogenase (NAD+): Smed_5698.

Name of this pathway: Phenylalanine, tyrosine and tryptophan biosynthesis - Sinorhizobium medicae
KEGG pathway smd00400
Class: Metabolism > Amino acid metabolism

## Modules complete in this genome
- Shikimate pathway, phosphoenolpyruvate + erythrose-4P => chorismate (M00022)
- Tryptophan biosynthesis, chorismate => tryptophan (M00023)
- Phenylalanine biosynthesis, chorismate => phenylpyruvate => phenylalanine (M00024)
- Tyrosine biosynthesis, chorismate => arogenate => tyrosine (M00040)
